MapMan bin: Cellular respiration > glycolysis > cytosolic glycolysis > phosphofructokinase activities
Species: Arabidopsis thaliana
Database: MapMan bin assignment (MapMan store resource 532)
Identifier: 2.1.1.1
Parent bin: Cellular respiration > glycolysis > cytosolic glycolysis
Child terms with annotated genes: Cellular respiration > glycolysis > cytosolic glycolysis > phosphofructokinase activities > ATP-dependent phosphofructokinase (5); Cellular respiration > glycolysis > cytosolic glycolysis > phosphofructokinase activities > pyrophosphate-dependent phosphofructokinase (4)

Cellular respiration > glycolysis > cytosolic glycolysis > phosphofructokinase activities > ATP-dependent phosphofructokinase (5):
PFK1, PFK3, PFK4, PFK6, PFK7

Cellular respiration > glycolysis > cytosolic glycolysis > phosphofructokinase activities > pyrophosphate-dependent phosphofructokinase (4):
- AT1G12000 (Phosphofructokinase family protein)
- AT1G20950 (Phosphofructokinase family protein)
- AT1G76550 (Phosphofructokinase family protein)
- MEE51 (Phosphofructokinase family protein)
